L-phenylalanine biosynthesis in Micromonospora auratinigra

Class: Amino-acid biosynthesis. Proteins placed by automatic annotation (unreviewed entries).

Sub-pathway: phenylpyruvate from prephenate
Step 1 of 1: prephenate dehydratase (EC 4.2.1.51). Genes: pheA (GA0070611_4460, A0A1A9A088)
  prephenate + H(+) = 3-phenylpyruvate + CO2 + H2O [RHEA:21648]
